Acarbose and validamycin biosynthesis - Sulfurospirillum halorespirans
KEGG pathway shal00525
Organism: Sulfurospirillum halorespirans (Prokaryotes > Bacteria > Campylobacterota > Sulfurospirillum)
Derived from the reference map by orthology, which does not show that the pathway is active here.
Class: Metabolism > Biosynthesis of other secondary metabolites

[Reactions]
D-Glucose 1-phosphate => dTDP-glucose. dTTP + D-Glucose 1-phosphate <=> Diphosphate + dTDP-glucose (R02328, EC 2.7.7.24). Catalysed by glucose-1-phosphate thymidylyltransferase: SHALO_2235, SHALO_2289.
dTDP-glucose => dTDP-4-oxo-6-deoxy-D-glucose. dTDP-glucose <=> dTDP-4-oxo-6-deoxy-D-glucose + H2O (R06513, EC 4.2.1.46). Catalysed by dTDP-glucose 4,6-dehydratase: SHALO_2921, SHALO_2234, SHALO_2286.

[Compounds on the reference map, across all species]
D-Glucose 1-phosphate; dTDP-glucose; dTDP-4-amino-4,6-dideoxy-D-glucose; Acarbose; dTDP-4-oxo-6-deoxy-D-glucose; Validamycin A; 2-epi-5-epi-Valiolone; 2-epi-5-epi-Valiolone 7-phosphate; 5-epi-Valiolone 7-phosphate; 5-epi-Valiolone; 2-Keto-5-epi-valiolone; Valienone; Valienone 7-phosphate; Salbostatin; Cetoniacytone A; Validoxylamine A; alpha-D-Sedoheptulopyranose 7-phosphate; Acarbose 7IV-phosphate; 5-epi-Valiolol 7-phosphate; 1-epi-Valienol 7-phosphate; 1,7-Diphospho-1-epi-valienol; NDP-1-epi-valienol 7-phosphate; dTDP-acarviose-7-phosphate; 1-epi-Valienol 1-phosphate; NDP-1-epi-valienol; Salbostatin 6'-phosphate; Validamine 7-phosphate; Validone 7-phosphate; Validoxylamine A 7'-phosphate; 2-Amino-5-epi-valiolone; 2-Aminovalienone; Cetoniacytone B; Validamycin B; Valienol 1-phosphate; GDP-valienol; Valienol 7-phosphate

[Related pathways]
Pentose phosphate pathway; Amino sugar and nucleotide sugar metabolism
